Nitrogen metabolism in Geodermatophilus africanus DSM 45422
Subsystem of EMBL GEMs Geodermatophilus africanus DSM 45422, a genome-scale metabolic model of Geodermatophilus africanus DSM 45422. It holds 5 reactions and 5 genes.
The model file names no subsystems; reactions are grouped by the subsystem or pathway that their identifiers have in BiGG, VMH, KEGG or MetaCyc, so a group may be only a fragment of its pathway.

- Allantoin + H2O => Allantoate + H+ in the cytosol. Allantoinase (EC 3.5.2.5), encoded by WP_091152846.1 or WP_091157719.1 or WP_091162302.1.
- ATP + CO2 + Ammonium <=> ADP + Carbamoyl phosphate + 2 H+ in the cytosol. Carbamate kinase (EC 2.7.2.2), encoded by WP_091158037.1.
- CO2 + 5,10-Methylenetetrahydrofolate + Nicotinamide adenine dinucleotide - reduced + Ammonium => Glycine + Nicotinamide adenine dinucleotide + 5,6,7,8-Tetrahydrofolate in the cytosol. GLYCL 2 (EC 2.1.2.10), encoded by WP_091162109.1.
- 3 Menaquinol 8 [cytosol] + 2 H+ [periplasm] + Nitrite [periplasm] => 3 Menaquinone 8 [cytosol] + 2 H2O [periplasm] + Ammonium [periplasm]. Nitrite Reductase (Menaquinole-8, periplasm), no gene assigned.
- 2 H+ + H2O + (-)-Ureidoglycolate => CO2 + Glyoxylate + 2 Ammonium in the cytosol. Ureidoglycolate hydrolase (EC 3.5.3.19), no gene assigned.